EMBL GEMs Cellulosilyticum ruminicola JCM 14822: Amino acids and related molecules
Organism: Cellulosilyticum ruminicola JCM 14822
8 reactions and 5 genes.
The model file names no subsystems; reactions are grouped by the subsystem or pathway that their identifiers have in BiGG, VMH, KEGG or MetaCyc, so a group may be only a fragment of its pathway.

1. Tetrahydrodipicolinate acetyltransferase (APATi), EC 2.3.1.-, 2.3.1.89
   Acetyl-CoA + H2O + 2,3,4,5-Tetrahydrodipicolinate -> Coenzyme A + N Acetyl L 2 amino 6 oxopimelate  (cytosol)

2. Acetyl L L diaminopimelate aminotransferase (APTA1i)
   L-Glutamate + N Acetyl L 2 amino 6 oxopimelate -> 2-Oxoglutarate + N6 Acetyl LL 2 6 diaminopimelate  (cytosol)
   Genes: WP_054742200.1

3. N6 acetyl LL 2 6 diaminoheptanedioate amidohydrolase (ADPDA)
   H2O + N6 Acetyl LL 2 6 diaminopimelate <-> LL-2,6-Diaminoheptanedioate + Acetate  (cytosol)

4. D alanyl aminopeptidase (DAAOP), EC 3.4.13.22
   D-Alanyl-D-alanine + H2O -> 2 D-Alanine  (extracellular space)
   Genes: WP_054739121.1

5. Imidazole glycerol 3 phosphate synthase (IG3PS_1), EC 2.4.2.-, 4.1.3.-, 4.3.2.
   L-Glutamine + 5-[(5-phospho-1-deoxyribulos-1-ylamino)methylideneamino]-1-(5-phosphoribosyl)imidazole-4-carboxamide -> 5-Amino-1-(5-Phospho-D-ribosyl)imidazole-4-carboxamide + D-erythro-1-(Imidazol-4-yl)glycerol 3-phosphate + L-Glutamate + 2 H+  (cytosol)
   Genes: WP_054743103.1

6. Histidinol phosphate transaminase (HSTPTr), EC 2.6.1.9
   L-Glutamate + 3-(Imidazol-4-yl)-2-oxopropyl phosphate -> 2-Oxoglutarate + H+ + L-Histidinol phosphate  (cytosol)
   Genes: WP_054743099.1

7. O succinylhomoserine lyase  methanethiol (SHSL3), EC 4.2.99.9
   O-Succinyl-L-homoserine + Methanethiol -> H+ + L-Methionine + Succinate  (cytosol)

8. Tryptophanase  L cysteine (TRPAS1), EC 4.4.1.1, 4.4.1.28, 4.4.1.8
   L-Cysteine + H2O -> H+ + Hydrogen sulfide + Ammonium + Pyruvate  (cytosol)
   Genes: WP_054741237.1